AGORA2 Clostridium hiranonis TO 931 DSM 13275: Vitamin B6 metabolism
Organism: Clostridium hiranonis TO 931 DSM 13275
5 reactions and 5 genes.

reaction | equation | compartment | EC | gene rule | PMID
E4PD: Erythrose 4-phosphate dehydrogenase | D-Erythrose 4-phosphate + H2O + NAD+ <-> 4-Phospho-D-erythronate + 2 H+ + NADH | cytosol | 1.2.1.72 | 500633.7.1421.peg or 500633.7.428.peg | -
PERD: Erythronate 4-phosphate (4per) dehydrogenase | 4-Phospho-D-erythronate + NAD+ <-> H+ + NADH + 2-Oxo-3-hydroxy-4-phosphobutanoate | cytosol | 1.1.1.290 | 500633.7.1377_4.peg | -
PYDAMK: Pyridoxamine Kinase | ATP + Pyridoxamine -> ADP + H+ + Pyridoxamine 5-phosphate | cytosol | 2.7.1.35 | 500633.7.peg.1001 | -
PYDXK: Pyridoxal Kinase | ATP + Pyridoxal -> ADP + H+ + Pyridoxal 5-phosphate | cytosol | 2.7.1.35 | 500633.7.1001_11.peg | -
PYDXNK: Pyridoxine Kinase | ATP + Pyridoxine -> ADP + H+ + Pyridoxine 5-phosphate | cytosol | 2.7.1.35 | 500633.7.peg.1001 | -

Genes: 500633.7.1421.peg, 500633.7.428.peg, 500633.7.1377_4.peg, 500633.7.peg.1001, 500633.7.1001_11.peg